Myo-inositol degradation into D-glucuronate in Cladophialophora bantiana CBS 173.52

Class: Polyol metabolism. Proteins placed by automatic annotation (unreviewed entries).

Sub-pathway: D-glucuronate from myo-inositol
Step 1 of 1: inositol oxygenase (EC 1.13.99.1). Genes: Z519_09941 (A0A0D2HYV3)
  myo-inositol + O2 = D-glucuronate + H2O + H(+) [RHEA:23696]
